G1/S transition

Organism: Ostreococcus lucimarinus
Source: Plant Reactome R-OLU-9640887

Inferred computationally, by protein orthology, from the curated rice pathway; names of forms and residue numbers follow that pathway's proteins.

Parent pathway: Mitosis
Contains the pathways:
- Assembly of pre-replication complex (followed by: Activation of pre-replication complex)
- Activation of pre-replication complex

Participating genes (sub-pathways included) (14): Mcm3, OSTLU_15230, OSTLU_17803, OSTLU_297, OSTLU_31386, OSTLU_37286, OSTLU_37384, OSTLU_39655, OSTLU_42820, OSTLU_43992, OSTLU_44312, OSTLU_4487, OSTLU_48809, OSTLU_51954